Organism: Streptomyces puniciscabiei. Proteins placed by automatic annotation (unreviewed entries).

Sub-pathway: (R)-pantoate from 3-methyl-2-oxobutanoate
Step 1 of 2: 3-methyl-2-oxobutanoate hydroxymethyltransferase (EC 2.1.2.11). Genes: panB (FB563_4627, A0A542UKH5)
  (6R)-5,10-methylene-5,6,7,8-tetrahydrofolate + 3-methyl-2-oxobutanoate + H2O = 2-dehydropantoate + (6S)-5,6,7,8-tetrahydrofolate [RHEA:11824]
Step 2 of 2: 2-dehydropantoate 2-reductase (EC 1.1.1.169). Genes: FB563_4526 (A0A542UK48)
  (R)-pantoate + NADP(+) = 2-dehydropantoate + NADPH + H(+) [RHEA:16233]

Sub-pathway: beta-alanine from L-aspartate
Step 1 of 1: aspartate 1-decarboxylase (EC 4.1.1.11). Genes: panD (FB563_7225, A0A542SZU1)
  L-aspartate + H(+) = beta-alanine + CO2 [RHEA:19497]

Sub-pathway: (R)-pantothenate from (R)-pantoate and beta-alanine
Step 1 of 1: pantoate--beta-alanine ligase (AMP-forming) (EC 6.3.2.1). Genes: panC (FB563_2362, A0A542UEC5)
  (R)-pantoate + beta-alanine + ATP = (R)-pantothenate + AMP + diphosphate + H(+) [RHEA:10912]

Pathway: (R)-pantothenate biosynthesis (cofactor biosynthesis) in Streptomyces puniciscabiei.
